A KEGG organism pathway
Organism: Heterocephalus glaber (naked mole-rat) (Eukaryotes > Animals > Mammals > Rodents)
Derived from the reference map by orthology, which does not show that the pathway is active here.

## Reaction sequence 1
1. L-Glutamate => gamma-L-Glutamyl-L-cysteine. ATP + L-Glutamate + L-Cysteine <=> ADP + Orthophosphate + gamma-L-Glutamyl-L-cysteine (R00894, EC 6.3.2.2). Catalysed by glutamate---cysteine ligase catalytic subunit: Gclc (101718793); glutamate---cysteine ligase regulatory subunit: Gclm (101703324).
2. gamma-L-Glutamyl-L-cysteine => Glutathione. ATP + gamma-L-Glutamyl-L-cysteine + Glycine <=> ADP + Orthophosphate + Glutathione (R00497, EC 6.3.2.3). Catalysed by glutathione synthase: Gss (101704674).

## Further reactions
* gamma-L-Glutamyl-L-cysteine => L-Cysteine + 5-Oxoproline. gamma-L-Glutamyl-L-cysteine <=> 5-Oxoproline + L-Cysteine (R02743, EC 4.3.2.9). Catalysed by gamma-glutamylcyclotransferase: Ggct (101723887).
* 5-Oxoproline => L-Glutamate. ATP + 5-Oxoproline + 2 H2O <=> ADP + Orthophosphate + L-Glutamate (R00251, EC 3.5.2.9). Catalysed by 5-oxoprolinase (ATP-hydrolysing): Oplah (101702464).
* NADPH + Glutathione disulfide => NADP+ + Glutathione. 2 Glutathione + NADP+ <=> Glutathione disulfide + NADPH + H+ (R00115, EC 1.8.1.7). Catalysed by glutathione reductase (NADPH): Gsr (101696661).
* Glutathione => Glutathione disulfide. Hydrogen peroxide + 2 Glutathione <=> Glutathione disulfide + 2 H2O (R00274, EC 1.11.1.9). Catalysed by glutathione peroxidase: Gpx3 (101701549), Gpx1 (101710466), Gpx2 (101701418), Gpx6 (101698217), Gpx5 (101698603), Gpx8 (101726259), Gpx7 (101709505).
* Glutathione => Cys-Gly + L-Glutamate. Glutathione + H2O <=> Cys-Gly + L-Glutamate (R00494, EC 3.4.19.13). Catalysed by gamma-glutamyltranspeptidase / glutathione hydrolase: Ggt6 (101700696), Ggt7 (101705019); gamma-glutamyltranspeptidase / glutathione hydrolase / leukotriene-C4 hydrolase: Ggt1 (101722156), Ggt5 (101723554).
* Cys-Gly => Glycine + L-Cysteine. Cys-Gly + H2O <=> L-Cysteine + Glycine (R00899, EC 3.4.11.1, 3.4.11.2). Catalysed by aminopeptidase N: Anpep (101706035); cytosol aminopeptidase: Lap3 (101712957).
* Glutathione + L-Amino acid => (5-L-Glutamyl)-L-amino acid + Cys-Gly. Glutathione + L-Amino acid <=> Cys-Gly + (5-L-Glutamyl)-L-amino acid (R01262, EC 2.3.2.2). Catalysed by gamma-glutamyltranspeptidase / glutathione hydrolase: Ggt6, Ggt7; gamma-glutamyltranspeptidase / glutathione hydrolase / leukotriene-C4 hydrolase: Ggt1, Ggt5.
* (5-L-Glutamyl)-L-amino acid <=> 5-Oxoproline + L-Amino acid (R03749, EC 4.3.2.9). Catalysed by gamma-glutamylcyclotransferase: Ggct.
* Glutathione => Glutathione disulfide. Insulin + 2 Glutathione <=> Reduced insulin + Glutathione disulfide (R02824, EC 1.8.4.2). Catalysed by protein-disulfide reductase (glutathione): Txndc12 (101714855).
* Glutathione => Glutathione disulfide. Lipid hydroperoxide + 2 Glutathione <=> Lipid + Glutathione disulfide + 2 H2O (R03167, EC 1.11.1.12). Catalysed by phospholipid-hydroperoxide glutathione peroxidase: Gpx4 (101708875).
* RX + Glutathione => R-S-Glutathione. RX + Glutathione <=> Halide + R-S-Glutathione (R03522, EC 2.5.1.18). Catalysed by glutathione S-transferase: 101725364, 101726608, 101719471, Mgst1 (101713569), Gstt2 (101714128), Mgst2 (101716174), Gstm2 (101707238), 101705794, Gstm3 (101708562), 101703755, Gsto2 (101712717), Gsto1 (101712139), Mgst3 (101717166), Gsta4 (101714626), Gsta1 (101714852); prostaglandin-H2 D-isomerase / glutathione transferase: Hpgds (101706734); glutathione S-transferase kappa 1: Gstk1 (101713648); glutathione S-transferase P: 101696396, Gstp1 (101712988); glutathione transferase: Lancl1 (101696874).
* R-S-Glutathione => R-S-Cysteinylglycine + L-Glutamate. R-S-Glutathione + H2O <=> R-S-Cysteinylglycine + L-Glutamate (R03916, EC 2.3.2.2). Catalysed by gamma-glutamyltranspeptidase / glutathione hydrolase: Ggt6, Ggt7; gamma-glutamyltranspeptidase / glutathione hydrolase / leukotriene-C4 hydrolase: Ggt1, Ggt5.
* R-S-Cysteinylglycine => S-Substituted L-cysteine + Glycine. R-S-Cysteinylglycine + H2O <=> S-Substituted L-cysteine + Glycine (R04951, EC 3.4.11.1, 3.4.11.2). Catalysed by aminopeptidase N: Anpep; cytosol aminopeptidase: Lap3.
* S-Substituted L-cysteine + Acetyl-CoA => S-Substituted N-acetyl-L-cysteine. Acetyl-CoA + S-Substituted L-cysteine <=> CoA + S-Substituted N-acetyl-L-cysteine (R04950, EC 2.3.1.80). Catalysed by N-acetyltransferase 8: Nat8 (101720890).
* Glutathione => Glutathione disulfide. Protein dithiol + Glutathione disulfide <=> Protein disulfide + 2 Glutathione (R03915, EC 1.8.4.2). Catalysed by protein-disulfide reductase (glutathione): Txndc12.
* Glutathione <=> Cys-Gly + 5-Oxoproline (R11861, EC 4.3.2.7). Catalysed by glutathione-specific gamma-glutamylcyclotransferase: Chac1 (101721673), Chac2 (101716029).
* Glutathione => Glutathione disulfide. 2 Glutathione + ROOH <=> Glutathione disulfide + H2O + ROH (R12578, EC 1.11.1.27). Catalysed by peroxiredoxin 6: Prdx6 (101696758).
* Spermidine => Spermine. S-Adenosylmethioninamine + Spermidine <=> 5'-Methylthioadenosine + Spermine (R02869, EC 2.5.1.22). Catalysed by spermine synthase: 101718865, Sms (101696715).
* Tryparedoxin => Tryparedoxin disulfide. 2'-Deoxyribonucleoside diphosphate + Tryparedoxin disulfide + H2O <=> Ribonucleoside diphosphate + Tryparedoxin (R08363, EC 1.17.4.1). Catalysed by ribonucleoside-diphosphate reductase subunit M1: Rrm1 (101708047); ribonucleoside-diphosphate reductase subunit M2: Rrm2 (101700655), Rrm2b (101718446).
* Trypanothione => Trypanothione disulfide. 2'-Deoxyribonucleoside diphosphate + Trypanothione disulfide + H2O <=> Ribonucleoside diphosphate + Trypanothione (R08364, EC 1.17.4.1). Catalysed by ribonucleoside-diphosphate reductase subunit M1: Rrm1; ribonucleoside-diphosphate reductase subunit M2: Rrm2, Rrm2b.
* NADP+ => NADPH. Isocitrate + NADP+ <=> 2-Oxoglutarate + CO2 + NADPH + H+ (R00267, EC 1.1.1.42). Catalysed by isocitrate dehydrogenase: Idh1 (101705662), Idh2 (101708667).
* NADP+ => NADPH. 6-Phospho-D-gluconate + NADP+ <=> D-Ribulose 5-phosphate + CO2 + NADPH + H+ (R01528, EC 1.1.1.44). Catalysed by 6-phosphogluconate dehydrogenase: Pgd (101701691).
* NADP+ => NADPH. beta-D-Glucose 6-phosphate + NADP+ <=> D-Glucono-1,5-lactone 6-phosphate + NADPH + H+ (R02736, EC 1.1.1.363, 1.1.1.49). Catalysed by glucose-6-phosphate 1-dehydrogenase: G6pd (101712640).
* L-Ornithine => Putrescine. L-Ornithine <=> Putrescine + CO2 (R00670, EC 4.1.1.17). Catalysed by ornithine decarboxylase: 101705036, Odc1 (101699456).
* Putrescine => Spermidine. S-Adenosylmethioninamine + Putrescine <=> 5'-Methylthioadenosine + Spermidine (R01920, EC 2.5.1.16). Catalysed by spermidine synthase: Srm (101696345).
* Cadaverine => Aminopropylcadaverine. S-Adenosylmethioninamine + Cadaverine <=> 5'-Methylthioadenosine + Aminopropylcadaverine (R08359, EC 2.5.1.16). Catalysed by spermidine synthase: Srm.

## Compounds on the reference map, across all species
NADPH; NADP+; Acetyl-CoA; L-Glutamate; Glycine; Glutathione; Ascorbate; L-Ornithine; L-Cysteine; Glutathione disulfide; Putrescine; L-Amino acid; Spermidine; gamma-L-Glutamyl-L-cysteine; Spermine; RX; Cys-Gly; Cadaverine; 5-Oxoproline; Trypanothione; R-S-Glutathione; Trypanothione disulfide; Bis-gamma-glutamylcystine; (5-L-Glutamyl)-L-amino acid; Dehydroascorbate; S-Substituted L-cysteine; S-Substituted N-acetyl-L-cysteine; R-S-Cysteinylglycine; Glutathionylspermidine; Glutathionylspermine; Bis(glutathionyl)spermine; Bis(glutathionyl)spermine disulfide; Aminopropylcadaverine; Glutathionylaminopropylcadaverine; Homotrypanothione; Homotrypanothione disulfide; Tryparedoxin; Tryparedoxin disulfide

Name of this pathway: Glutathione metabolism - Heterocephalus glaber (naked mole-rat)
KEGG pathway hgl00480
Class: Metabolism > Metabolism of other amino acids

## Modules complete in this genome
* Glutathione biosynthesis, glutamate => glutathione (M00118)

## Related pathways
* Arginine biosynthesis; Alanine, aspartate and glutamate metabolism; Cysteine and methionine metabolism; Taurine and hypotaurine metabolism
